Biosynthesis of unsaturated fatty acids - Drosophila mojavensis
KEGG pathway dmo01040
Organism: Drosophila mojavensis (Eukaryotes > Animals > Insects > Diptera)
Projected from a reference pathway through KEGG orthologs, so not all of it need apply to this organism.
Class: Metabolism > Lipid metabolism

beta-Oxidation, peroxisome, VLCFA (module M00861, partly present)
Step 1: (6Z,9Z,12Z,15Z,18Z,21Z)-Tetracosahexaenoyl-CoA => (2E,6Z,9Z,12Z,15Z,18Z,21Z)-Tetracosaheptaenoyl-CoA. (6Z,9Z,12Z,15Z,18Z,21Z)-Tetracosahexaenoyl-CoA + Oxygen <=> (2E,6Z,9Z,12Z,15Z,18Z,21Z)-Tetracosaheptaenoyl-CoA + Hydrogen peroxide (R07934, EC 1.3.3.6). Catalysed by acyl-CoA oxidase: Dmoj_GI15906, Dmoj_GI17222, Dmoj_GI17496, Dmoj_GI19073, Dmoj_GI19074, Dmoj_GI19075, Dmoj_GI19114.
Step 2: (2E,6Z,9Z,12Z,15Z,18Z,21Z)-Tetracosaheptaenoyl-CoA => (3R,6Z,9Z,12Z,15Z,18Z,21Z)-3-Hydroxytetracosahexaenoyl-CoA. Reaction R07935. No gene is listed for this step.
Step 3: (3R,6Z,9Z,12Z,15Z,18Z,21Z)-3-Hydroxytetracosahexaenoyl-CoA => (6Z,9Z,12Z,15Z,18Z,21Z)-3-Oxotetracosahexaenoyl-CoA. Reaction R07936. No gene is listed for this step.
Step 4: (6Z,9Z,12Z,15Z,18Z,21Z)-3-Oxotetracosahexaenoyl-CoA => (4Z,7Z,10Z,13Z,16Z,19Z)-Docosahexaenoyl-CoA. (4Z,7Z,10Z,13Z,16Z,19Z)-Docosahexaenoyl-CoA + Acetyl-CoA <=> CoA + (6Z,9Z,12Z,15Z,18Z,21Z)-3-Oxotetracosahexaenoyl-CoA (R07937, EC 2.3.1.176). Catalysed by sterol carrier protein 2: Dmoj_GI18118, Dmoj_GI20976.
Step 5: New starting compound: (6Z,9Z,12Z,15Z,18Z)-Tetracosapentaenoyl-CoA => (2E,6Z,9Z,12Z,15Z,18Z)-Tetracosahexaenoyl-CoA. (6Z,9Z,12Z,15Z,18Z)-Tetracosapentaenoyl-CoA + Oxygen <=> (2E,6Z,9Z,12Z,15Z,18Z)-Tetracosahexaenoyl-CoA + Hydrogen peroxide (R07950, EC 1.3.3.6). Catalysed by acyl-CoA oxidase: Dmoj_GI15906, Dmoj_GI17222, Dmoj_GI17496, Dmoj_GI19073, Dmoj_GI19074, Dmoj_GI19075, Dmoj_GI19114.
Step 6: (2E,6Z,9Z,12Z,15Z,18Z)-Tetracosahexaenoyl-CoA => (3R,6Z,9Z,12Z,15Z,18Z)-3-Hydroxytetracosapentaenoyl-CoA. Reaction R07951. No gene is listed for this step.
Step 7: (3R,6Z,9Z,12Z,15Z,18Z)-3-Hydroxytetracosapentaenoyl-CoA => (6Z,9Z,12Z,15Z,18Z)-3-Oxotetracosapentaenoyl-CoA. Reaction R07952. No gene is listed for this step.
Step 8: (6Z,9Z,12Z,15Z,18Z)-3-Oxotetracosapentaenoyl-CoA => (4Z,7Z,10Z,13Z,16Z)-Docosapentaenoyl-CoA. (4Z,7Z,10Z,13Z,16Z)-Docosapentaenoyl-CoA + Acetyl-CoA <=> CoA + (6Z,9Z,12Z,15Z,18Z)-3-Oxotetracosapentaenoyl-CoA (R07953, EC 2.3.1.176). Catalysed by sterol carrier protein 2: Dmoj_GI18118, Dmoj_GI20976.

Further reactions
- Palmitoyl-CoA => 3-Oxostearoyl-CoA + CO2 + CoA. Malonyl-CoA + Palmitoyl-CoA <=> 3-Oxostearoyl-CoA + CoA + CO2 (R07758, EC 2.3.1.199). Catalysed by elongation of very long chain fatty acids protein 6: Dmoj_GI16709.
- 3-Oxostearoyl-CoA + NADPH + H+ => NADP+ + 3-Hydroxyoctadecanoyl-CoA. 3-Oxostearoyl-CoA + NADPH + H+ <=> 3-Hydroxyoctadecanoyl-CoA + NADP+ (R07759, EC 1.1.1.330). Catalysed by 17beta-estradiol 17-dehydrogenase / very-long-chain 3-oxoacyl-CoA reductase: Dmoj_GI21544, Dmoj_GI17176, Dmoj_GI17177.
- 3-Hydroxyoctadecanoyl-CoA => (2E)-Octadecenoyl-CoA. 3-Hydroxyoctadecanoyl-CoA <=> (2E)-Octadecenoyl-CoA + H2O (R07760, EC 4.2.1.134). Catalysed by very-long-chain (3R)-3-hydroxyacyl-CoA dehydratase: Dmoj_GI17184, Dmoj_GI18216.
- NADPH + H+ + (2E)-Octadecenoyl-CoA => Stearoyl-CoA. (2E)-Octadecenoyl-CoA + NADPH + H+ <=> Stearoyl-CoA + NADP+ (R07761, EC 1.3.1.93). Catalysed by very-long-chain enoyl-CoA reductase: Dmoj_GI12546.
- Stearoyl-CoA => Oleoyl-CoA. Stearoyl-CoA + 2 Ferrocytochrome b5 + Oxygen + 2 H+ <=> Oleoyl-CoA + 2 Ferricytochrome b5 + 2 H2O (R02222, EC 1.14.19.1). Catalysed by stearoyl-CoA desaturase (Delta-9 desaturase): Dmoj_Desat2 (Dmoj_GI10484), Dmoj_GI24324, Dmoj_GI24325, Dmoj_GI24327.
- Palmitoyl-CoA => Palmitoleoyl-CoA. Palmitoyl-CoA + 2 Ferrocytochrome b5 + Oxygen + 2 H+ <=> Palmitoleoyl-CoA + 2 Ferricytochrome b5 + 2 H2O (R12173, EC 1.14.19.1). Catalysed by stearoyl-CoA desaturase (Delta-9 desaturase): Dmoj_Desat2, Dmoj_GI24324, Dmoj_GI24325, Dmoj_GI24327.

Other genes on the map
- Dmoj_GI19161: uncharacterized protein [K10247; EC 2.3.1.199]
- Dmoj_GI12398: uncharacterized protein [K10249; EC 2.3.1.199]
- Dmoj_GI22067: uncharacterized protein [K10250; EC 2.3.1.199]
- Dmoj_GI22068: uncharacterized protein [K10250; EC 2.3.1.199]
- Dmoj_GI22070: uncharacterized protein, isoform [K10250; EC 2.3.1.199]
- Dmoj_GI24279: uncharacterized protein, isoform [K10250; EC 2.3.1.199]
- Dmoj_GI26751: uncharacterized protein [K10250; EC 2.3.1.199]
- Dmoj_Desat1 (Dmoj_GI10485): desaturase 1, isoform
- Dmoj_GI24323: uncharacterized protein, isoform
- Dmoj_GI11209: uncharacterized protein, isoform
- Dmoj_GI10223: uncharacterized protein [K10250; EC 2.3.1.199]
- Dmoj_GI20343: uncharacterized protein [K10249; EC 2.3.1.199]
- Dmoj_GI20347: uncharacterized protein [K10249; EC 2.3.1.199]
- Dmoj_GI22725: uncharacterized protein, isoform [K10250; EC 2.3.1.199]
- Dmoj_GI23310: uncharacterized protein, isoform [K10250; EC 2.3.1.199]

Modules complete in this genome
- Fatty acid elongation in endoplasmic reticulum (M00415)
